superpathway of C28 brassinosteroid biosynthesis

Organism: Triticum urartu
Source: WheataCyc enzyme list, placed on PMN pathways by enzyme name (computationally predicted pathway/genome database)

Identifier: PWY-6544
Sub-pathways: brassinosteroid biosynthesis II
Evidence in the reference record: experimental
References: PMID 17138693, 12529536

Summary (from the reference record of this pathway):
Brassinosteroids (BRs) are steroidal hormones that regulate the growth and development of plants. The most abundant and widely occurring BRs are C28 steroids, and among them, brassinolide (BL) is the most biologically active one. The biosynthesis pathway of BL was initially elucidated by extensive metabolic studies which suggested parallel-branched pathways, namely the early and late C-6 oxidation pathways (brassinosteroid biosynthesis I). In all plant species examined to date, the 6-deoxo intermediates are predominant indicating that the late C-6 oxidation branch is the main route. Following the identification and biochemical characterization of CYP P450s involved in BR biosynthesis, an early C-22 oxidation branch (brassinosteroid biosynthesis II) was proposed which was indicated to be the dominant route leading to BL biosynthesis. More recently, a new shortcut via C-23 hydroxylation following C-22 oxidation was demonstrated (brassinosteroid biosynthesis II). Additional modifications (for example, lactonization) of the intermediates have also been reported [PMID 18685225]. The BL biosynthesis pathway may be best represented as a grid where substantial interconnections between the different proposed routes exist [PMID 17138693, 12529536].

Reaction steps:
1. H+ + teasterone + NADPH + dioxygen => 7-oxateasterone + NADP+ + H2O (EC 1.14.13; RXN-11537)
   no enzyme is linked to this step in the database
2. 7-oxateasterone => 7-oxatyphasterol (RXN-11539)
   no enzyme is linked to this step in the database
3. H+ + typhasterol + NADPH + dioxygen => 7-oxatyphasterol + NADP+ + H2O (EC 1.14.13; RXN-11538)
   no enzyme is linked to this step in the database
[brassinosteroid biosynthesis II]
4. campesterol => campest-4-en-3β-ol (EC 5.3.3.1; RXN-709)
   no enzyme is linked to this step in the database
5. campest-4-en-3β-ol + NAD+ => campest-4-en-3-one + NADH + H+ (EC 1.1.1.357; RXN-710)
   no enzyme is linked to this step in the database
6. H+ + campest-4-en-3-one + dioxygen + NADPH => (22α)-hydroxy-campest-4-en-3-one + H2O + NADP+ (EC 1.14.13; RXN-4231)
   enzyme: campest-4-en-3-one hydroxylase, encoded by TuG1812G0400002756.01, TuG1812G0300005669.01, TuG1812G0200003797.01
7. H+ + campesterol + dioxygen + NADPH => (22α)-hydroxy-campesterol + H2O + NADP+ (EC 1.14.13; RXN-4225)
   enzyme: campesterol,NADPH:oxygen oxidoreductase, encoded by TuG1812G0400002756.01, TuG1812G0300005669.01, TuG1812G0200003797.01
8. (22α)-hydroxy-campesterol + an oxidized electron carrier => (22α)-hydroxy-campest-4-en-3-one + a reduced two electron carrier (EC 1.1.99; RXN-4226)
   no enzyme is linked to this step in the database
9. H+ + (22α)-hydroxy-campest-4-en-3-one + NADPH => (22S,24R)-22-hydroxy-5α-ergostan-3-one + NADP+ (EC 1.3.1; RXN-4229)
   no enzyme is linked to this step in the database
   follows step 6
10. H+ + campest-4-en-3-one + NADPH => (5α)-campestan-3-one + NADP+ (EC 1.3.1; RXN-711)
   no enzyme is linked to this step in the database
   follows step 5
11. H+ + (5α)-campestan-3-one + dioxygen + NADPH => (22S,24R)-22-hydroxy-5α-ergostan-3-one + H2O + NADP+ (EC 1.14.13; RXN-4230)
   no enzyme is linked to this step in the database
12. (22S,24R)-22-hydroxy-5α-ergostan-3-one + a reduced two electron carrier => 6-deoxocathasterone + an oxidized electron carrier (EC 1.1; RXN-4228)
   no enzyme is linked to this step in the database
   follows step 9
13. (5α)-campestan-3-one + a reduced two electron carrier => campestanol + an oxidized electron carrier (EC 1.1; RXN-712)
   no enzyme is linked to this step in the database
   follows step 10
14. H+ + campestanol + dioxygen + NADPH => 6-deoxocathasterone + H2O + NADP+ (EC 1.14.13; RXN-773)
   enzyme: campestanol hydroxylase, encoded by TuG1812G0400002756.01, TuG1812G0300005669.01, TuG1812G0200003797.01
15. 6-deoxocathasterone + dioxygen + a reduced two electron carrier => 6-deoxoteasterone + H2O + an oxidized electron carrier (EC 1.14.99; RXN-774)
   enzyme: 6-deoxocathasterone hydroxylase, encoded by TuG1812G0500001673.01
   follows step 12
16. 6-deoxoteasterone + an oxidized electron carrier => 3-dehydro-6-deoxoteasterone + a reduced two electron carrier (EC 1.1; RXN-775)
   no enzyme is linked to this step in the database
17. (22S,24R)-22-hydroxy-5α-ergostan-3-one + dioxygen + NADPH + H+ => 3-dehydro-6-deoxoteasterone + NADP+ + H2O (EC 1.14.13.112; RXN-11101)
   enzyme: (22S)-22-hydroxy-5alpha-campestan-3-one C-23 hydroxylase, encoded by TuG1812G0300001161.01, TuG1812G0200000106.01, TuG1812U0000306800.01
   follows step 9
18. H+ + (22α)-hydroxy-campest-4-en-3-one + NADPH + dioxygen => (22R,23R)-22,23-dihydroxy-campest-4-en-3-one + NADP+ + H2O (EC 1.14.13; RXN-11530)
   enzyme: (22S)-22-hydroxy-campest-4-en-3-one C-23 hydroxylase, encoded by TuG1812G0300001161.01, TuG1812G0200000106.01, TuG1812U0000306800.01
   follows step 8
19. H+ + (22α)-hydroxy-campesterol + NADPH + dioxygen => (22R,23R)-22,23-dihydroxycampesterol + NADP+ + H2O (EC 1.14.13; RXN-11529)
   enzyme: (22S)-22-hydroxy-campesterol C-23 hydroxylase, encoded by TuG1812G0300001161.01, TuG1812G0200000106.01, TuG1812U0000306800.01
   follows step 7
20. (22R,23R)-22,23-dihydroxycampesterol + an oxidized electron carrier => (22R,23R)-22,23-dihydroxy-campest-4-en-3-one + a reduced two electron carrier (EC 1.1.99; RXN-11533)
   no enzyme is linked to this step in the database
21. (22R,23R)-22,23-dihydroxy-campest-4-en-3-one + a reduced two electron carrier => 3-dehydro-6-deoxoteasterone + an oxidized electron carrier (EC 1.1; RXN-11534)
   no enzyme is linked to this step in the database
   follows step 18
22. 3-dehydro-6-deoxoteasterone + a reduced two electron carrier => 6-deoxotyphasterol + an oxidized electron carrier (EC 1.1; RXN-776)
   no enzyme is linked to this step in the database
   follows step 17, 16
23. a reduced two electron carrier + (22S,24R)-22-hydroxy-5α-ergostan-3-one => 3-epi-6-deoxocathasterone + an oxidized electron carrier (EC 1.1.99; RXN-11532)
   no enzyme is linked to this step in the database
   follows step 9
24. H+ + 3-epi-6-deoxocathasterone + NADPH + dioxygen => 6-deoxotyphasterol + NADP+ + H2O (EC 1.14.13; RXN-11531)
   enzyme: 3-epi-6-deoxocathasterone C-23 hydroxylase, encoded by TuG1812G0300001161.01, TuG1812G0200000106.01, TuG1812U0000306800.01

Genes (7): TuG1812G0400002756.01, TuG1812G0300005669.01, TuG1812G0200003797.01, TuG1812G0500001673.01, TuG1812G0300001161.01, TuG1812G0200000106.01, TuG1812U0000306800.01
